Valine, leucine and isoleucine degradation - Enterococcus casseliflavus
KEGG pathway ecas00280
Organism: Enterococcus casseliflavus (Prokaryotes > Bacteria > Bacilli > Enterococcus)
Genes are placed on KEGG's reference pathway by orthology. The organism may not use every step.
Class: Metabolism > Amino acid metabolism

## Reactions
* L-Leucine <=> 4-Methyl-2-oxopentanoate. L-Leucine + 2-Oxoglutarate <=> 4-Methyl-2-oxopentanoate + L-Glutamate (R01090, EC 2.6.1.42). Catalysed by branched-chain amino acid aminotransferase: ECBG_02042.
* Enzyme N6-(dihydrolipoyl)lysine => Enzyme N6-(lipoyl)lysine. Enzyme N6-(dihydrolipoyl)lysine + NAD+ <=> Enzyme N6-(lipoyl)lysine + NADH + H+ (R07618, EC 1.8.1.4). Catalysed by dihydrolipoyl dehydrogenase: ECBG_02161, ECBG_02482.
* Acetyl-CoA + Acetoacetyl-CoA => (S)-3-Hydroxy-3-methylglutaryl-CoA. (S)-3-Hydroxy-3-methylglutaryl-CoA + CoA <=> Acetyl-CoA + H2O + Acetoacetyl-CoA (R01978, EC 2.3.3.10). Catalysed by hydroxymethylglutaryl-CoA synthase: ECBG_01794.
* L-Valine <=> 3-Methyl-2-oxobutanoic acid. L-Valine + 2-Oxoglutarate <=> 3-Methyl-2-oxobutanoic acid + L-Glutamate (R01214, EC 2.6.1.42). Catalysed by branched-chain amino acid aminotransferase: ECBG_02042.
* L-Isoleucine <=> (S)-3-Methyl-2-oxopentanoic acid. L-Isoleucine + 2-Oxoglutarate <=> (S)-3-Methyl-2-oxopentanoic acid + L-Glutamate (R02199, EC 2.6.1.42). Catalysed by branched-chain amino acid aminotransferase: ECBG_02042.
